L-cysteine biosynthesis in Glutamicibacter uratoxydans

Class: Amino-acid biosynthesis. Proteins placed by automatic annotation (unreviewed entries).

Sub-pathway: L-cysteine from L-homocysteine and L-serine
Step 1 of 2: cystathionine beta-synthase (EC 4.2.1.22). Genes: AUR04nite_09350 (A0A4Y4DLC9)
  L-homocysteine + L-serine = L,L-cystathionine + H2O [RHEA:10112]
